L-tryptophan degradation via kynurenine pathway in Paenibacillus albus

Class: Amino-acid degradation. Proteins placed by automatic annotation (unreviewed entries).

Sub-pathway: L-kynurenine from L-tryptophan
Step 1 of 2: tryptophan 2,3-dioxygenase (EC 1.13.11.11). Genes: kynA (EJC50_07835, A0A3Q8X3V6)
  L-tryptophan + O2 = N-formyl-L-kynurenine [RHEA:24536]
Step 2 of 2: arylformamidase (EC 3.5.1.9). Genes: kynB (EJC50_07830, A0A3S9A1N6)
  N-formyl-L-kynurenine + H2O = L-kynurenine + formate + H(+) [RHEA:13009]
